One subsystem of Corynebacterium-Pseudopelargi (paromita98/RECONSTRUCTION-OF-GENOME-SCALE-METABOLIC-MODEL), a genome-scale metabolic model of Corynebacterium pseudopelargi: 19 reactions and 4 genes.

1. ATP:2'-deoxy-5-hydroxymethylcytidine-5'-diphosphate phosphotransferase, EC 2.7.4.6
   ATP + 2'-Deoxy-5-hydroxymethylcytidine-5'-diphosphate ⇌ ADP + 2'-Deoxy-5-hydroxymethylcytidine-5'-triphosphate  (cytosol)
   Genes: NZ_CP033898_1_560600_561004

2. ATP:UDP phosphotransferase, EC 2.7.4.6
   ATP + UDP ⇌ ADP + UTP  (cytosol)
   Genes: NZ_CP033898_1_560600_561004

3. ATP:GDP phosphotransferase, EC 2.7.4.6
   ATP + GDP ⇌ ADP + GTP  (cytosol)
   Genes: NZ_CP033898_1_560600_561004

4. ATP:nucleoside-diphosphate phosphotransferase, EC 2.7.4.6
   ATP + NDP ⇌ ADP + NTP  (cytosol)
   Genes: NZ_CP033898_1_560600_561004

5. ATP:CDP phosphotransferase, EC 2.7.4.6
   ATP + CDP ⇌ ADP + CTP  (cytosol)
   Genes: NZ_CP033898_1_560600_561004

6. ATP:IDP phosphotransferase, EC 2.7.4.6
   ATP + IDP ⇌ ADP + ITP  (cytosol)
   Genes: NZ_CP033898_1_560600_561004

7. IMP:NAD+ oxidoreductase, EC 1.1.1.205, 1.2.1.14
   H2O + NAD + IMP ⇌ H+ + NADH + XMP  (cytosol)
   Genes: NZ_CP033898_1_1921166_1919709

8. Xanthosine-5'-phosphate:ammonia ligase (AMP-forming), EC 6.3.5.2, 6.3.4.1
   NH3 + ATP + XMP → PPi + 3 H+ + AMP + GMP  (cytosol)
   Genes: NZ_CP033898_1_1916343_1914790

9. ATP:GMP phosphotransferase, EC 2.7.4.8
   H+ + ATP + GMP ⇌ ADP + GDP  (cytosol)
   Genes: NZ_CP033898_1_1118152_1118718

10. Xanthosine-5'-phosphate:L-glutamine amido-ligase (AMP-forming), EC 6.3.5.2, 6.3.4.1
   H2O + ATP + L-Glutamine + XMP → PPi + 3 H+ + L-Glutamate + AMP + GMP  (cytosol)
   Genes: NZ_CP033898_1_1916343_1914790

11. ATP:dADP phosphotransferase, EC 2.7.4.6
   ATP + dADP ⇌ ADP + dATP  (cytosol)
   Genes: NZ_CP033898_1_560600_561004

12. ATP:(d)GMP phosphotransferase, EC 2.7.4.8
   H+ + ATP + dGMP ⇌ ADP + dGDP  (cytosol)
   Genes: NZ_CP033898_1_1118152_1118718

13. ATP:dGDP phosphotransferase, EC 2.7.4.6
   ATP + dGDP ⇌ ADP + dGTP  (cytosol)
   Genes: NZ_CP033898_1_560600_561004

14. ATP:dTDP phosphotransferase, EC 2.7.4.6
   ATP + dTDP ⇌ ADP + TTP  (cytosol)
   Genes: NZ_CP033898_1_560600_561004

15. ATP:dCDP phosphotransferase, EC 2.7.4.6
   ATP + dCDP ⇌ ADP + dCTP  (cytosol)
   Genes: NZ_CP033898_1_560600_561004

16. ATP:dUDP phosphotransferase, EC 2.7.4.6
   ATP + dUDP ⇌ ADP + dUTP  (cytosol)
   Genes: NZ_CP033898_1_560600_561004

17. ATP:dIDP phosphotransferase, EC 2.7.4.6
   ATP + dIDP ⇌ ADP + dITP  (cytosol)
   Genes: NZ_CP033898_1_560600_561004

18. 6-thioinosine 5'-monophosphate:NAD+ oxidoreductase, EC 1.1.1.205, 1.2.1.14
   H2O + NAD + 6-Thioinosine 5'-monophosphate ⇌ H+ + NADH + 6-Thioxanthine 5'-monophosphate  (cytosol)
   Genes: NZ_CP033898_1_1921166_1919709

19. 6-thioxanthine 5'-monophosphate:L-glutamine amido-ligase (AMP-forming), EC 6.3.5.2, 6.3.4.1
   H2O + ATP + L-Glutamine + 6-Thioxanthine 5'-monophosphate → PPi + 3 H+ + L-Glutamate + AMP + 6-Thioguanosine monophosphate  (cytosol)
   Genes: NZ_CP033898_1_1916343_1914790

Subsystem: guanosine ribonucleotides de novo biosynthesis